Organism: Manihot esculenta
Source: MapMan bin assignment (MapMan store resource 540)

Catalytic component PS (3):
LOC110616582, LOC110619927, LOC110621951

Component NCT (1):
- LOC110609064 (nicastrin)

Component PEN2 (1):
LOC110611465

Component APH1 (1):
- manes.04g042300

MapMan bin: Protein modification > targeting peptide maturation > endomembrane system > gamma secretase complex
Identifier: 18.11.1.5
Parent bin: Protein modification > targeting peptide maturation > endomembrane system
Child terms with annotated genes: Protein modification > targeting peptide maturation > endomembrane system > gamma secretase complex > catalytic component PS (3); Protein modification > targeting peptide maturation > endomembrane system > gamma secretase complex > component NCT (1); Protein modification > targeting peptide maturation > endomembrane system > gamma secretase complex > component PEN2 (1); Protein modification > targeting peptide maturation > endomembrane system > gamma secretase complex > component APH1 (1)
